Pathway: Carotenoid biosynthesis - Pseudomonas taiwanensis
KEGG pathway ptai00906
Organism: Pseudomonas taiwanensis (Prokaryotes > Bacteria > other Gammaproteobacteria > Pseudomonas)
Projected from a reference pathway through KEGG orthologs, so not all of it need apply to this organism.
Class: Metabolism > Metabolism of terpenoids and polyketides

[Zeaxanthin biosynthesis, lycopene => beta-carotene => zeaxanthin (module M01045, partly present)]
1) Lycopene => gamma-Carotene. Reaction R05341. No gene is listed for this step.
2) gamma-Carotene => beta-Carotene. Reaction R03824. No gene is listed for this step.
3) beta-Carotene => beta-Cryptoxanthin. beta-Carotene + 2 Reduced ferredoxin + H+ + Oxygen <=> beta-Cryptoxanthin + 2 Oxidized ferredoxin + H2O (R07558, EC 1.14.15.24). Catalysed by beta-carotene 3-hydroxylase: ICN73_19640.
4) beta-Cryptoxanthin => Zeaxanthin. beta-Cryptoxanthin + 2 Reduced ferredoxin + H+ + Oxygen <=> Zeaxanthin + 2 Oxidized ferredoxin + H2O (R07559, EC 1.14.15.24). Catalysed by beta-carotene 3-hydroxylase: ICN73_19640.

[Further reactions]
  alpha-Carotene => Zeinoxanthin. alpha-Carotene + 2 Reduced ferredoxin + H+ + Oxygen <=> Zeinoxanthin + 2 Oxidized ferredoxin + H2O (R07530, EC 1.14.15.24). Catalysed by beta-carotene 3-hydroxylase: ICN73_19640.
  Canthaxanthin => Phoenicoxanthin. Canthaxanthin + 2 Reduced ferredoxin + H+ + Oxygen <=> Phoenicoxanthin + 2 Oxidized ferredoxin + H2O (R07568, EC 1.14.15.24). Catalysed by beta-carotene 3-hydroxylase: ICN73_19640.
  Phoenicoxanthin => Astaxanthin. Phoenicoxanthin + 2 Reduced ferredoxin + H+ + Oxygen <=> Astaxanthin + 2 Oxidized ferredoxin + H2O (R07572, EC 1.14.15.24). Catalysed by beta-carotene 3-hydroxylase: ICN73_19640.
  alpha-Cryptoxanthin => Lutein. alpha-Cryptoxanthin + 2 Reduced ferredoxin + H+ + Oxygen <=> Lutein + 2 Oxidized ferredoxin + H2O (R07851, EC 1.14.15.24). Catalysed by beta-carotene 3-hydroxylase: ICN73_19640.
  Echinenone => 3'-Hydroxyechinenone. Echinenone + 2 Reduced ferredoxin + H+ + Oxygen <=> 3'-Hydroxyechinenone + 2 Oxidized ferredoxin + H2O (R07561, EC 1.14.15.24). Catalysed by beta-carotene 3-hydroxylase: ICN73_19640.
  3'-Hydroxyechinenone => Adonixanthin. 3'-Hydroxyechinenone + 2 Reduced ferredoxin + H+ + Oxygen <=> Adonixanthin + 2 Oxidized ferredoxin + H2O (R07569, EC 1.14.15.24). Catalysed by beta-carotene 3-hydroxylase: ICN73_19640.
  Echinenone => 3-Hydroxyechinenone. Echinenone + 2 Reduced ferredoxin + H+ + Oxygen <=> 3-Hydroxyechinenone + 2 Oxidized ferredoxin + H2O (R07562, EC 1.14.15.24). Catalysed by beta-carotene 3-hydroxylase: ICN73_19640.
  3-Hydroxyechinenone => Adonixanthin. 3-Hydroxyechinenone + 2 Reduced ferredoxin + H+ + Oxygen <=> Adonixanthin + 2 Oxidized ferredoxin + H2O (R07570, EC 1.14.15.24). Catalysed by beta-carotene 3-hydroxylase: ICN73_19640.
